# Nitrotoluene degradation - Enterobacter sp. FY-07
KEGG pathway enf00633
Organism: Enterobacter sp. FY-07 (Prokaryotes > Bacteria > Enterobacteria > Enterobacter)
Genes are placed on KEGG's reference pathway by orthology. The organism may not use every step.
Class: Metabolism > Xenobiotics biodegradation and metabolism

[Reactions]
Trinitrotoluene => 4-Hydroxylamino-2,6-dinitrotoluene. Trinitrotoluene + 2 NADPH + 2 H+ <=> 4-Hydroxylamino-2,6-dinitrotoluene + 2 NADP+ + H2O (R08014, EC 1.-.-.-). Catalysed by nitroreductase: nfsA (AKI40_2338); nitroreductase / dihydropteridine reductase: AKI40_0050; N-ethylmaleimide reductase: AKI40_1819, AKI40_2868.
2,4-Diamino-6-nitrotoluene <=> 2,4-Diamino-6-hydroxylaminotoluene (R08034, EC 1.12.99.6). Catalysed by hydrogenase large subunit: AKI40_0757; hydrogenase small subunit: AKI40_0754.
Trinitrotoluene => 4-Hydroxylamino-2,6-dinitrotoluene. Trinitrotoluene + 2 NADH + 2 H+ <=> 4-Hydroxylamino-2,6-dinitrotoluene + 2 NAD+ + H2O (R08017, EC 1.-.-.-). Catalysed by nitroreductase: nfsA; nitroreductase / dihydropteridine reductase: AKI40_0050; N-ethylmaleimide reductase: AKI40_1819, AKI40_2868.
Trinitrotoluene => 2-Hydroxylamino-4,6-dinitrotoluene. Trinitrotoluene + 2 NADH + 2 H+ <=> 2-Hydroxylamino-4,6-dinitrotoluene + 2 NAD+ + H2O (R08042, EC 1.-.-.-). Catalysed by nitroreductase: nfsA; nitroreductase / dihydropteridine reductase: AKI40_0050; N-ethylmaleimide reductase: AKI40_1819, AKI40_2868.

[Compounds on the reference map, across all species]
4-Cresol; (S)-Methylmalonate semialdehyde; 2,4-Dinitrotoluene; 2,4-Diaminotoluene; Trinitrotoluene; 4-Hydroxylamino-2,6-dinitrotoluene; 2-Hydroxylamino-4,6-dinitrotoluene; 4-Amino-2,6-dinitrotoluene; 2-Amino-4,6-dinitrotoluene; 2,4-Diamino-6-nitrotoluene; 2,6-Diamino-4-nitrotoluene; 2-Amino-4-nitrotoluene; 2,4-Diamino-6-hydroxylaminotoluene; 2,4,6-Triaminotoluene; 2,4,6-Trihydroxytoluene; 2,4-Dihydroxylamino-6-nitrotoluene; 4-Amino-2-hydroxylamino-6-nitrotoluene; 4,4',6,6'-Tetranitro-2,2'-azoxytoluene; 2,4',6,6'-Tetranitro-2',4-azoxytoluene; 2,2',6,6'-Tetranitro-4,4'-azoxytoluene; 2-Amino-5-hydroxyl-4-hydroxylamino-6-nitrotoluene; 4-Acetamido-2-amino-6-nitrotoluene; 4-Methyl-5-nitrocatechol; 2-Hydroxy-5-methylquinone; 2,4,5-Trihydroxytoluene; cis,cis-2,4-Dihydroxy-5-methyl-6-oxo-2,4-hexadienoate; 4-Amino-2-nitrotoluene

[Related pathways]
Valine, leucine and isoleucine degradation; Toluene degradation
